Lysine biosynthesis in Haliangium ochraceum (strain DSM 14365 / JCM 11303 / SMP-2)
Subsystem of Path2Models BMID000000140992, a genome-scale metabolic model of Haliangium ochraceum (strain DSM 14365 / JCM 11303 / SMP-2). It holds 17 reactions and 35 genes.
The model assigns no subsystems; reactions are grouped by the KEGG pathway of their KEGG reaction, so a group may be only a fragment of its pathway. Arrows are two-way because the pipeline did not curate directions.

1. ATP:L-aspartate 4-phosphotransferase (MNXR861_i), EC 2.7.2.4
   ATP + L-aspartate(1-) <=> 4-phosphonato-L-aspartic acid(2-) + ADP  (intracellular)
   Genes: Hoch_1786 or Hoch_4360 or Hoch_4947 or Hoch_6475 or MetaCyc_GI43_4985_MONOMER or MetaCyc_GI43_1798_MONOMER or MetaCyc_GI43_4393_MONOMER or MetaCyc_GI43_6212_MONOMER or MetaCyc_GI43_6523_MONOMER

2. L-Aspartate-4-semialdehyde:NADP+ oxidoreductase (phosphorylating) (MNXR832_i), EC 1.2.1.11
   H(+) + 4-phosphonato-L-aspartic acid(2-) + NADPH <=> L-aspartate 4-semialdehyde + NADP(+) + phosphate  (intracellular)
   Genes: Hoch_2542 or Hoch_4359 or Hoch_6171 or MetaCyc_GI43_2559_MONOMER or MetaCyc_GI43_4392_MONOMER or MetaCyc_GI43_6216_MONOMER

3. L-Homoserine:NAD+ oxidoreductase (MNXR3044_i), EC 1.1.1.3
   H(+) + NADH(2-) + L-aspartate 4-semialdehyde <=> L-homoserine zwitterion + NAD(+)  (intracellular)
   Genes: Hoch_2251

4. L-homoserine:NADP+ oxidoreductase (MNXR3045_i), EC 1.1.1.3
   H(+) + L-aspartate 4-semialdehyde + NADPH <=> L-homoserine zwitterion + NADP(+)  (intracellular)
   Genes: Hoch_2251 or MetaCyc_GI43_2267_MONOMER

5. 2,3,4,5-Tetrahydrodipicolinate:NADP+ oxidoreductase (MNXR1556_i), EC 1.3.1.26
   H(+) + NADPH + (S)-2,3-dihydrodipicolinate <=> (S)-2,3,4,5-tetrahydrodipicolinate(2-) + NADP(+)  (intracellular)
   Genes: Hoch_2439

6. 2,3,4,5-Tetrahydrodipicolinate:NAD+ oxidoreductase (MNXR15595_i), EC 1.3.1.26
   H(+) + NADH(2-) + (S)-2,3-dihydrodipicolinate <=> (S)-2,3,4,5-tetrahydrodipicolinate(2-) + NAD(+)  (intracellular)
   Genes: Hoch_2439

7. N6-(L-1,3-Dicarboxypropyl)-L-lysine:NAD+ oxidoreductase (L-lysine-forming) (MNXR4761_i), EC 1.5.1.7
   H2O + L-saccharopine + NAD(+) <=> H(+) + NADH(2-) + 2-oxoglutarate + L-lysinium(1+)  (intracellular)
   Genes: Hoch_6504

8. N-Succinyl-L-2,6-diaminoheptanedioate:2-oxoglutarate amino-transferase (MNXR32377_i), EC 2.6.1.17
   L-2-succinylamino-6-oxoheptanedioate(3-) + L-glutamate <=> N-(3-carboxylatopropionyl)-LL-2,6-diaminopimelate(2-) + 2-oxoglutarate  (intracellular)
   Genes: Hoch_2519 or MetaCyc_GI43_405_MONOMER

9. N-Succinyl-LL-2,6-diaminoheptanedioate amidohydrolase (MNXR4792_i), EC 3.5.1.18
   succinate(2-) + (2S,6S)-2,6-diaminopimelic acid dizwitterion <=> N-(3-carboxylatopropionyl)-LL-2,6-diaminopimelate(2-) + H2O  (intracellular)
   Genes: Hoch_5271 or MetaCyc_GI43_5313_MONOMER

10. meso-2,6-diaminoheptanedioate carboxy-lyase (L-lysine-forming) (MNXR1430_i), EC 4.1.1.20
   H(+) + meso-2,6-diaminopimelic acid dizwitterion <=> CO(2) + L-lysinium(1+)  (intracellular)
   Genes: Hoch_5513 or MetaCyc_GI43_4782_MONOMER or MetaCyc_GI43_5556_MONOMER or MetaCyc_GI43_6058_MONOMER

11. Succinyl-CoA:2,3,4,5-tetrahydropyridine-2,6-dicarboxylate N-succinyltransferase (MNXR5036_i), EC 2.3.1.117
   H2O + (S)-2,3,4,5-tetrahydrodipicolinate(2-) + succinyl-CoA(5-) <=> CoA + L-2-succinylamino-6-oxoheptanedioate(3-)  (intracellular)
   Genes: Hoch_5272

12. R04336 (MNXR15641_i), EC 3.5.99.-
   H(+) + H2O + (S)-2,3,4,5-tetrahydrodipicolinate(2-) <=> (S)-2-amino-6-oxopimelate  (intracellular)

13. L-aspartate-4-semialdehyde hydro-lyase [adding pyruvate and cyclizing; (2S,4S)-4-hydroxy-2,3,4,5-tetrahydrodipicolinate-forming] (MNXR61396_i), EC 4.3.3.-, 4.3.3.7
   pyruvate + L-aspartate 4-semialdehyde <=> H(+) + H2O + (4S)-4-hydroxy-2,3,4,5-tetrahydro-(2S)-dipicolinate  (intracellular)
   Genes: Hoch_2438 or MetaCyc_GI43_2454_MONOMER

14. UDP-N-acetylmuramoyl-L-alanyl-D-glutamyl-meso-2,6-diaminoheptanedioate:D-alanyl-D-alanine ligase(ADP-forming) (MNXR5251_i), EC 6.3.2.10, 6.3.2.15
   H(+) + UDP-N-acetylmuramoyl-L-alanyl-D-glutamyl-6-carboxy-L-lysyl-D-alanyl-D-alanine + ADP + phosphate <=> UDP-N-acetylmuramoyl-L-alanyl-D-gamma-glutamyl-meso-2,6-diaminoheptanedioate(4-) + ATP + D-alanyl-D-alanine  (intracellular)
   Genes: Hoch_1954 or MetaCyc_GI43_1966_MONOMER

15. UDP-N-acetylmuramoyl-L-alanyl-D-glutamate:(L)-meso-2,6-diaminoheptanedioate gamma-ligase (ADP-forming) (MNXR5186_i), EC 6.3.2.13
   H(+) + UDP-N-acetylmuramoyl-L-alanyl-D-gamma-glutamyl-meso-2,6-diaminoheptanedioate(4-) + ADP + phosphate <=> ATP + meso-2,6-diaminopimelic acid dizwitterion + UDP-N-acetylmuramoyl-L-alanyl-D-glutamate(4-)  (intracellular)
   Genes: Hoch_1954 or MetaCyc_GI43_1966_MONOMER

16. LL-2,6-Diaminoheptanedioate 2-epimerase (MNXR1432_i), EC 5.1.1.7
   (2S,6S)-2,6-diaminopimelic acid dizwitterion <=> meso-2,6-diaminopimelic acid dizwitterion  (intracellular)
   Genes: Hoch_3266 or MetaCyc_GI43_3284_MONOMER

17. 2-Hydroxybutane-1,2,4-tricarboxylate hydro-lyase (MNXR3441_i), EC 4.2.1.114, 4.2.1.36, 4.2.1.79
   H2O + but-1-ene-1,2,4-tricarboxylate <=> (2R)-homocitrate  (intracellular)
   Genes: Hoch_6684